One subsystem of EMBL GEMs Acinetobacter harbinensis HITLi 7, a genome-scale metabolic model of Acinetobacter harbinensis HITLi 7: 78 reactions and 48 genes.
The model file names no subsystems; reactions are grouped by the subsystem or pathway that their identifiers have in BiGG, VMH, KEGG or MetaCyc, so a group may be only a fragment of its pathway.

reaction | equation | compartment | EC | gene rule | PMID
Adenylate kinase | AMP + ATP ⇌ 2 ADP | cytosol | 2.7.4.3 | WP_039621591.1 | -
Adentylate kinase (GTP) | AMP + GTP ⇌ ADP + GDP | cytosol | 2.7.4.4 | WP_039621591.1 | -
Adenylate cyclase | ATP → CAMP + Diphosphate | cytosol | 4.6.1.1 | WP_039622041.1 | -
3',5'-cyclic-nucleotide phosphodiesterase | CAMP + H2O → AMP + H+ | cytosol | 3.1.4.53 | WP_039620749.1 | -
ADPribose diphosphatase | ADPribose + H2O → AMP + 2 H+ + Alpha-D-Ribose 5-phosphate | cytosol | 3.6.1.13 | WP_039620751.1 or WP_039621221.1 | -
Adenine phosphoribosyltransferase | Adenine + 5-Phospho-alpha-D-ribose 1-diphosphate → AMP + Diphosphate | cytosol | 2.4.2.8 | WP_039623260.1 | -
Ap4A synthetase | 2 ATP + H+ → P1,P4-Bis(5'-adenosyl) tetraphosphate + Diphosphate | cytosol | 2.7.7 | - | -
Ap4A hydrolase | P1,P4-Bis(5'-adenosyl) tetraphosphate + H2O → 2 ADP + 2 H+ | cytosol | 3.6.1.41 | WP_039620483.1 or WP_039623587.1 | -
ATP amine hydrolysis (spontaneous) | ATP + H+ + H2O → ITP + Ammonium | cytosol | 3.5.4.18 | none (spontaneous) | -
Adentylate kinase (ITP) | AMP + ITP ⇌ ADP + IDP | cytosol | - | WP_039621591.1 | -
Nucleoside-triphosphatase (ITP) | H2O + ITP → H+ + IDP + Phosphate | cytosol | 3.6.1.5 | WP_039621159.1 | -
Nucleoside triphosphate pyrophosphorylase (itp) | H2O + ITP → H+ + IMP + Diphosphate | cytosol | 3.6.1.8 | WP_039621059.1 or WP_039621103.1 | -
5'-nucleotidase (IMP) | H2O + IMP → Inosine + Phosphate | cytosol | 3.1.3.5 | WP_039622957.1 | -
Insosine kinase | ATP + Inosine → ADP + H+ + IMP | cytosol | 2.7.1.73 | WP_039622073.1 | -
Cytosine deaminase | Cytosine + H+ + H2O → Ammonium + Uracil | cytosol | 3.5.4.1 | WP_039623902.1 | -
Uracil phosphoribosyltransferase | 5-Phospho-alpha-D-ribose 1-diphosphate + Uracil → Diphosphate + UMP | cytosol | 2.4.2.9 | WP_039621339.1 | -
5'-nucleotidase (UMP) | H2O + UMP → Phosphate + Uridine | cytosol | 3.1.3.5 | WP_039622957.1 | -
Uridine kinase  ATPUridine | ATP + Uridine → ADP + H+ + UMP | cytosol | 2.7.1.48 | - | -
UMP kinase | ATP + UMP ⇌ ADP + UDP | cytosol | 2.7.4.4 | WP_039621961.1 or WP_039622660.1 | -
Cytidylate kinase (CMP) | ATP + CMP ⇌ ADP + CDP | cytosol | 2.7.4.25 | WP_039622660.1 | -
Nucleoside-diphosphate kinase (ATP:CDP) | ATP + CDP ⇌ ADP + CTP | cytosol | 2.7.4.6 | WP_039621037.1 or WP_039621591.1 | -
Nucleoside-triphosphatase (CTP) | CTP + H2O → CDP + H+ + Phosphate | cytosol | 3.6.1.5 | WP_039621159.1 | -
Ribonucleoside-diphosphate reductase (CDP) | CDP + Reduced thioredoxin → DCDP + H2O + Oxidized thioredoxin | cytosol | 1.17.4.1 | WP_039621176.1 or WP_039623691.1 or (WP_039621306.1 and WP_039621308.1) | -
Cytidylate kinase (dCMP) | ATP + DCMP ⇌ ADP + DCDP | cytosol | 2.7.4.25 | WP_039622660.1 | -
Nucleoside-diphosphate kinase (ATP:dCDP) | ATP + DCDP ⇌ ADP + DCTP | cytosol | 2.7.4.6 | WP_039621037.1 or WP_039621591.1 | -
DCTP deaminase | DCTP + H+ + H2O → DUTP + Ammonium | cytosol | 3.5.4.13 | WP_039623387.1 | -
DUTP diphosphatase | DUTP + H2O → DUMP + H+ + Diphosphate | cytosol | 3.6.1.23 | WP_039621059.1 or WP_039623464.1 | -
5'-nucleotidase (dUMP) | DUMP + H2O → Deoxyuridine + Phosphate | cytosol | 3.1.3.89 | WP_039622957.1 | -
Deoxyuridine kinase (ATP:Deoxyuridine) | ATP + Deoxyuridine → ADP + DUMP + H+ | cytosol | 2.7.1.21 | - | -
Thymidylate synthase | DUMP + 5,10-Methylenetetrahydrofolate → 7,8-Dihydrofolate + DTMP | cytosol | 2.1.1.45 | WP_039621005.1 or WP_039621710.1 | -
DTMP kinase | ATP + DTMP ⇌ ADP + DTDP | cytosol | 2.7.4.9 | WP_039623042.1 | -
Nucleoside-diphosphate kinase (ATP:dTDP) | ATP + DTDP ⇌ ADP + DTTP | cytosol | 2.7.4.6 | WP_039621037.1 or WP_039621591.1 | -
Nucleoside triphosphate pyrophosphorylase (dttp) | DTTP + H2O → DTMP + H+ + Diphosphate | cytosol | 3.6.1.19 | WP_039621059.1 | -
5'-nucleotidase (dTMP) | DTMP + H2O → Phosphate + Thymidine | cytosol | 3.1.3.89 | WP_039622957.1 | -
Uridylate kinase (dUMP) | ATP + DUMP ⇌ ADP + DUDP | cytosol | 2.7.4.9 | WP_039621961.1 or WP_039623042.1 | -
Nucleoside-diphosphate kinase (ATP:dUDP) | ATP + DUDP ⇌ ADP + DUTP | cytosol | 2.7.4.6 | WP_039621037.1 or WP_039621591.1 | -
Nucleoside triphosphate pyrophosphorylase (dctp) | DCTP + H2O → DCMP + H+ + Diphosphate | cytosol | 3.6.1.65 | WP_039621059.1 | -
5'-nucleotidase (dCMP) | DCMP + H2O → Deoxycytidine + Phosphate | cytosol | 3.1.3.89 | WP_039622957.1 | -
Nucleoside triphosphate pyrophosphorylase (ctp) | CTP + H2O → CMP + H+ + Diphosphate | cytosol | 3.6.1.8 | WP_039621059.1 | -
Diguanylate cyclase | 2 GTP → 2 Diphosphate + Cyclic diguanosine monophosphate | cytosol | - | WP_004650626.1 or WP_039620239.1 or WP_039621697.1 or WP_039621954.1 or WP_039622239.1 or WP_039623011.1 or WP_039623181.1 or WP_039623314.1 or WP_039624201.1 or WP_081406867.1 | -
GTP amine hydrolysis (spontaneous) | GTP + H+ + H2O → Ammonium + XTP | cytosol | - | none (spontaneous) | -
Nucleoside triphosphate pyrophosphorylase (xtp) | H2O + XTP → H+ + Diphosphate + Xanthosine 5'-phosphate | cytosol | 3.6.1.66 | WP_039621103.1 | -
5'-nucleotidase (XMP) | H2O + Xanthosine 5'-phosphate → Phosphate + Xanthosine | cytosol | 3.1.3.5 | WP_039622957.1 | -
Purine-nucleoside phosphorylase (Xanthosine) | Phosphate + Xanthosine ⇌ Alpha-D-Ribose 1-phosphate + Xanthine | cytosol | 2.4.2.1 | - | -
Xanthine phosphoribosyltransferase | 5-Phospho-alpha-D-ribose 1-diphosphate + Xanthine → Diphosphate + Xanthosine 5'-phosphate | cytosol | 2.4.2.8 | WP_039619769.1 | -
Guanine deaminase | Guanine + H+ + H2O → Ammonium + Xanthine | cytosol | 3.5.4.3 | WP_039620381.1 or WP_039621276.1 | -
Guanine phosphoribosyltransferase | Guanine + 5-Phospho-alpha-D-ribose 1-diphosphate → GMP + Diphosphate | cytosol | 2.4.2.8 | WP_039620386.1 or WP_039623260.1 | -
Guanylate kinase (GMP:ATP) | ATP + GMP ⇌ ADP + GDP | cytosol | 2.7.4.8 | WP_039619962.1 | -
5'-nucleotidase (GMP) | GMP + H2O → Guanosine + Phosphate | cytosol | 3.1.3.5 | WP_039622957.1 | -
Guanosine kinase | ATP + Guanosine → ADP + GMP + H+ | cytosol | 2.7.1.73 | WP_039622073.1 | -
Linear diguanylate phosphodiesterase | H2O + 5-Phosphoguanylyl(3->5)guanosine → 2 GMP + H+ | cytosol | - | - | -
Nucleoside-diphosphate kinase (ATP:GDP) | ATP + GDP ⇌ ADP + GTP | cytosol | 2.7.4.6 | WP_039621037.1 or WP_039621591.1 | -
Nucleoside-diphosphate kinase (ATP:UDP) | ATP + UDP ⇌ ADP + UTP | cytosol | 2.7.4.6 | WP_039621037.1 or WP_039621591.1 | -
Nucleoside triphosphate pyrophosphorylase (utp) | H2O + UTP → H+ + Diphosphate + UMP | cytosol | 3.6.1.8 | WP_039621059.1 | -
Nicotinate-nucleotide adenylyltransferase | ATP + H+ + Nicotinate D-ribonucleotide ⇌ Deamino-NAD+ + Diphosphate | cytosol | 2.7.7.18 | WP_039623066.1 | -
5'-nucleotidase (dIMP) | DIMP + H2O → Deoxyinosine + Phosphate | cytosol | - | WP_039622957.1 | -
Purine-nucleoside phosphorylase (Deoxyinosine) | Deoxyinosine + Phosphate ⇌ 2-Deoxy-D-ribose 1-phosphate + Hypoxanthine | cytosol | 2.4.2.4 | - | -
Hypoxanthine phosphoribosyltransferase (Hypoxanthine) | Hypoxanthine + 5-Phospho-alpha-D-ribose 1-diphosphate → IMP + Diphosphate | cytosol | 2.4.2.8 | WP_039620386.1 | -
5'-nucleotidase (CMP) | CMP + H2O → Cytidine + Phosphate | cytosol | 3.1.3.91 | WP_039622957.1 | -
5'-nucleotidase (AMP) | AMP + H2O → Adenosine + Phosphate | cytosol | 3.1.3.5 | WP_039622957.1 | -
Adenosine deaminase | Adenosine + H+ + H2O → Inosine + Ammonium | cytosol | 3.5.4.4 | WP_039622861.1 | -
Adenosine kinase | Adenosine + ATP → ADP + AMP + H+ | cytosol | 2.7.1.74 | WP_039621591.1 or WP_039622073.1 | -
Nucleoside-triphosphatase (GTP) | GTP + H2O → GDP + H+ + Phosphate | cytosol | 3.6.5.6 | WP_039621159.1 | -
Nucleoside triphosphate pyrophosphorylase (gtp) | GTP + H2O → GMP + H+ + Diphosphate | cytosol | 3.6.1.8 | WP_039619868.1 or WP_039621059.1 or WP_039622888.1 | -
Nucleoside triphosphate pyrophosphorylase (atp) | ATP + H2O → AMP + H+ + Diphosphate | cytosol | 3.6.1.8 | WP_039621059.1 | -
Ribonucleoside-diphosphate reductase (ADP) | ADP + Reduced thioredoxin → DADP + H2O + Oxidized thioredoxin | cytosol | 1.17.4.1 | WP_039621176.1 or WP_039623691.1 or (WP_039621306.1 and WP_039621308.1) | -
Deoxyadenylate kinase | ATP + DAMP ⇌ ADP + DADP | cytosol | 2.7.4.3 | WP_039621591.1 or WP_039623185.1 | -
Nucleoside-diphosphate kinase (ATP:dADP) | ATP + DADP ⇌ ADP + DATP | cytosol | 2.7.4.6 | WP_039621037.1 or WP_039621591.1 | -
Nucleoside triphosphate pyrophosphorylase (datp) | DATP + H2O → DAMP + H+ + Diphosphate | cytosol | 3.6.1.19 | WP_039621059.1 | -
5'-nucleotidase (dAMP) | DAMP + H2O → Deoxyadenosine + Phosphate | cytosol | 3.1.3.89 | WP_039622957.1 | -
Deoxyadenosine deaminase | Deoxyadenosine + H+ + H2O → Deoxyinosine + Ammonium | cytosol | 3.5.4.4 | WP_039622861.1 | -
Ribonucleoside-diphosphate reductase (GDP) | GDP + Reduced thioredoxin → DGDP + H2O + Oxidized thioredoxin | cytosol | 1.17.4.1 | WP_039621176.1 or WP_039623691.1 or (WP_039621306.1 and WP_039621308.1) | -
Deoxyguanylate kinase (dGMP:ATP) | ATP + DGMP ⇌ ADP + DGDP | cytosol | 2.7.4.8 | WP_039619962.1 | -
Nucleoside-diphosphate kinase (ATP:dGDP) | ATP + DGDP ⇌ ADP + DGTP | cytosol | 2.7.4.6 | WP_039621037.1 or WP_039621591.1 | -
Nucleoside triphosphate pyrophosphorylase (dgtp) | DGTP + H2O → DGMP + H+ + Diphosphate | cytosol | 3.6.1.19 | WP_039619868.1 or WP_039621059.1 or WP_039622888.1 | -
5'-nucleotidase (dGMP) | DGMP + H2O → Deoxyguanosine + Phosphate | cytosol | 3.1.3.89 | WP_039622957.1 | -
Nucleoside triphosphate tripolyhydrolase | DGTP + H2O → Deoxyguanosine + Inorganic triphosphate | cytosol | 3.1.5.1 | WP_039623077.1 | -
Ribonucleoside-diphosphate reductase (UDP) | Reduced thioredoxin + UDP → DUDP + H2O + Oxidized thioredoxin | cytosol | 1.17.4.1 | WP_039621176.1 or WP_039623691.1 or (WP_039621306.1 and WP_039621308.1) | -

Subsystem: Nucleotide Salvage Pathway